Lipopolysaccharide biosynthesis in Winogradskyella epiphytica

Class: Bacterial outer membrane biogenesis. Proteins placed by automatic annotation (unreviewed entries).

Member: 3-deoxy-8-phosphooctulonate synthase (EC 2.5.1.55). Genes: DFQ11_10796 (A0A2V4WTX9)
  D-arabinose 5-phosphate + phosphoenolpyruvate + H2O = 3-deoxy-alpha-D-manno-2-octulosonate-8-phosphate + phosphate [RHEA:14053]
